Pathway: Streptomycin biosynthesis - Anoxybacter fermentans
KEGG pathway aft00521
Organism: Anoxybacter fermentans (Prokaryotes > Bacteria > Clostridia > Anoxybacter)
Projected from a reference pathway through KEGG orthologs, so not all of it need apply to this organism.
Only part of this genome's gene assignments is listed here.
Class: Metabolism > Biosynthesis of other secondary metabolites

dTDP-L-Rha biosynthesis, Glc-1P => dTDP-L-Rha (module M00793, complete in this genome):
(1) D-Glucose 1-phosphate => dTDP-glucose. Reaction R02328.
(2) dTDP-glucose => dTDP-4-oxo-6-deoxy-D-glucose. dTDP-glucose <=> dTDP-4-oxo-6-deoxy-D-glucose + H2O (R06513, EC 4.2.1.46). Catalysed by dTDP-glucose 4,6-dehydratase: BBF96_00485.
(3) dTDP-4-oxo-6-deoxy-D-glucose <=> dTDP-4-dehydro-beta-L-rhamnose (R06514, EC 5.1.3.13). Catalysed by dTDP-4-dehydrorhamnose 3,5-epimerase: BBF96_00480.
(4) dTDP-4-dehydro-beta-L-rhamnose => dTDP-L-rhamnose. Reaction R02777.

Further reactions:
- D-Glucose 1-phosphate <=> D-Glucose 6-phosphate (R08639, EC 5.4.2.2). Catalysed by phosphoglucomutase: BBF96_11235.
- D-Glucose => D-Glucose 6-phosphate. ATP + D-Glucose <=> ADP + D-Glucose 6-phosphate (R00299, EC 2.7.1.2). Catalysed by glucokinase: BBF96_01805.

Modules complete in this genome:
- dTDP-L-Rha biosynthesis, Glc-1P => dTDP-L-Rha (M00793)
